Riboflavin/FAD biosynthesis in Acidihalobacter yilgarnensis F5

Genome GCF_001753245.1 (Gammaproteobacteria); 8 of 12 orthologous groups present.

- ribA, GTP cyclohydrolase II (COG0807; EC 3.5.4.25): BI364_RS04155 (WP_070077683.1, 370 aa)
- ArfB, 2-amino-5-formylamino-6-ribosylaminopyrimidin-4-one 5'-monophosphate deformylase (COG1402; EC 3.5.1.102): BI364_RS15335 (WP_070079480.1, 256 aa)
- RibD1, Diaminohydroxyphosphoribosylaminopyrimidine deaminase (COG0117; EC 3.5.4.26): BI364_RS04145 (WP_233279574.1, 376 aa)
- RibD2, 5-amino-6-(5-phosphoribosylamino)uracil reductase (COG1985; EC 1.1.1.193): BI364_RS04145 (WP_233279574.1, 376 aa), BI364_RS13150 (WP_197495712.1, 282 aa)
- RibB, 3,4-dihydroxy-2-butanone 4-phosphate synthase (COG0108; EC 4.1.99.12): BI364_RS04155 (WP_070077683.1, 370 aa)
- RibE, 6,7-dimethyl-8-ribityllumazine synthase (COG0054; EC 2.5.1.78): BI364_RS04185 (WP_070077688.1, 158 aa)
- RibC, Riboflavin synthase (COG0307; EC 2.5.1.9): BI364_RS04150 (WP_070077682.1, 221 aa)
- RibF1, FAD synthase (COG0196; EC 2.7.7.2): BI364_RS16720 (WP_070079703.1, 310 aa)
Not found in this genome: gch3 (COG2429), RibCA (COG1731), RifK (COG1339), RibL (COG0615)
